RNA processing > RNA homeostasis > Exosome complex > associated co-factor activities > Nuclear Exosome Targeting (NEXT) activation complex > component RBM7
Zea mays, MapMan bin assignment (MapMan store resource 537)

Identifier: 16.4.2.2.3.2
Parent bin: RNA processing > RNA homeostasis > Exosome complex > associated co-factor activities > Nuclear Exosome Targeting (NEXT) activation complex

Genes assigned to this bin (4):
- LOC100193321 (uncharacterized LOC100193321)
- LOC100384862 (RNA recognition motif-containing protein)
- LOC103636432 (phytolongin Phyl1.2)
- LOC103650933 (splicing factor 3B subunit 4)
